EMBL GEMs Chryseobacterium piscicola DSM 21068: Fatty Acid Degradation
Organism: Chryseobacterium piscicola DSM 21068
3 reactions and 5 genes.
The model file names no subsystems; reactions are grouped by the subsystem or pathway that their identifiers have in BiGG, VMH, KEGG or MetaCyc, so a group may be only a fragment of its pathway.

- Crotonoyl-CoA + H+ + NADH → Butanoyl-CoA + NAD+ in the cytosol. Acyl-CoA dehydrogenase (butanoyl-CoA) (EC 1.3.99.2), encoded by WP_076451207.1 or WP_076451402.1 or WP_076452473.1.
- H+ + Trans-Hex-2-enoyl-CoA + NADH → Hexanoyl-CoA (n-C6:0CoA) + NAD+ in the cytosol. Acyl-CoA dehydrogenase (hexanoyl-CoA) (EC 1.3.1.44), encoded by WP_076452473.1.
- ATP + CoA + Tetradecanoate (n-C14:0) → AMP + Diphosphate + Tetradecanoyl-CoA (n-C14:0CoA) in the cytosol. Fatty acid  CoA ligase  tetradecanoate, encoded by WP_076451478.1 or WP_076452002.1.

Genes: WP_076451207.1, WP_076451402.1, WP_076452473.1, WP_076451478.1, WP_076452002.1